Organism: Acetoanaerobium sticklandii DSM 519. Proteins placed by automatic annotation (unreviewed entries).

Sub-pathway: isopentenyl diphosphate from 1-deoxy-D-xylulose 5-phosphate
Step 1 of 6: 1-deoxy-D-xylulose-5-phosphate reductoisomerase (EC 1.1.1.267). Genes: dxr (CLOST_1698, E3PSG4)
  2-C-methyl-D-erythritol 4-phosphate + NADP(+) = 1-deoxy-D-xylulose 5-phosphate + NADPH + H(+) [RHEA:13717]
Step 2 of 6: 2-C-methyl-D-erythritol 4-phosphate cytidylyltransferase (EC 2.7.7.60). Genes: ispD (CLOST_2247, E3PUC7)
  2-C-methyl-D-erythritol 4-phosphate + CTP + H(+) = 4-CDP-2-C-methyl-D-erythritol + diphosphate [RHEA:13429]
Step 3 of 6: 4-(cytidine 5'-diphospho)-2-C-methyl-D-erythritol kinase (EC 2.7.1.148). Genes: ispE (CLOST_0931, E3PX91)
  4-CDP-2-C-methyl-D-erythritol + ATP = 4-CDP-2-C-methyl-D-erythritol 2-phosphate + ADP + H(+) [RHEA:18437]
Step 4 of 6: 2-C-methyl-D-erythritol 2,4-cyclodiphosphate synthase (EC 4.6.1.12). Genes: ispF (CLOST_2246, E3PUC6)
  4-CDP-2-C-methyl-D-erythritol 2-phosphate = 2-C-methyl-D-erythritol 2,4-cyclic diphosphate + CMP [RHEA:23864]
Step 5 of 6: (E)-4-hydroxy-3-methylbut-2-enyl-diphosphate synthase (flavodoxin) (EC 1.17.7.3). Genes: ispG (CLOST_1696, E3PSG2)
  (2E)-4-hydroxy-3-methylbut-2-enyl diphosphate + oxidized [flavodoxin] + H2O + 2 H(+) = 2-C-methyl-D-erythritol 2,4-cyclic diphosphate + reduced [flavodoxin] [RHEA:43604]
Step 6 of 6: 4-hydroxy-3-methylbut-2-enyl diphosphate reductase (EC 1.17.7.4). Genes: ispH (CLOST_1466, E3PRT2)
  isopentenyl diphosphate + 2 oxidized [2Fe-2S]-[ferredoxin] + H2O = (2E)-4-hydroxy-3-methylbut-2-enyl diphosphate + 2 reduced [2Fe-2S]-[ferredoxin] + 2 H(+) [RHEA:24488]
  dimethylallyl diphosphate + 2 oxidized [2Fe-2S]-[ferredoxin] + H2O = (2E)-4-hydroxy-3-methylbut-2-enyl diphosphate + 2 reduced [2Fe-2S]-[ferredoxin] + 2 H(+) [RHEA:24825]

Pathway: isopentenyl diphosphate biosynthesis via DXP pathway (isoprenoid biosynthesis) in Acetoanaerobium sticklandii DSM 519.
